Reactions with no subsystem in Gallus gallus
Subsystem of Path2Models BMID000000141254, a genome-scale metabolic model of Gallus gallus. It holds 20 reactions and 34 genes.

1. Uridine triphosphate:AMP phosphotransferase, EC 2.7.4.10
   H(+) + UDP + ADP ⇌ UTP (3-) + AMP  (intracellular)
   Genes: AK3

2. R03157, EC 3.1.2.4, 6.2.1.-
   CoA + ATP + 3-hydroxypropanoate ⇌ 3-hydroxypropanoyl-CoA(4-) + ADP + phosphate  (intracellular)
   Genes: HIBCH

3. 3-methyl-2-oxobutanoate:[dihydrolipoyllysine-residue (2-methylpropanoyl)transferase] lipoyllysine 2-oxidoreductase (decarboxylating, acceptor-2-methylpropanoylating), EC 1.2.4.4
   H(+) + 3-methyl-2-oxobutanoate + Enzyme N6-(lipoyl)lysine ⇌ CO(2) + [Dihydrolipoyllysine-residue (2-methylpropanoyl)transferase] S-(2-methylpropanoyl)dihydrolipoyllysine  (intracellular)
   Genes: BCKDHB

4. (S)-3-Methyl-2-oxopentanoate:[dihydrolipoyllysine-residue (2-methylpropanoyl)transferase] lipoyllysine 2-oxidoreductase (decarboxylating, acceptor-2-methylpropanoylating), EC 1.2.4.4
   H(+) + (S)-3-methyl-2-oxovalerate + Enzyme N6-(lipoyl)lysine ⇌ CO(2) + [Dihydrolipoyllysine-residue (2-methylpropanoyl)transferase] S-(2-methylbutanoyl)dihydrolipoyllysine  (intracellular)
   Genes: BCKDHB

5. 4-methyl-2-oxopentanoate:[dihydrolipoyllysine-residue (2-methylpropanoyl)transferase] lipoyllysine 2-oxidoreductase (decarboxylating, acceptor-2-methylpropanoylating), EC 1.2.4.4
   H(+) + 4-methyl-2-oxopentanoate + Enzyme N6-(lipoyl)lysine ⇌ CO(2) + [Dihydrolipoyllysine-residue (2-methylpropanoyl)transferase] S-(3-methylbutanoyl)dihydrolipoyllysine  (intracellular)
   Genes: BCKDHB

6. pyruvate:NAD+ 2-oxidoreductase (CoA-acetylating), EC 1.2.1.-, 1.2.1.51, 1.2.4.1, 1.8.1.4, 2.3.1.12
   CoA + pyruvate + NAD(+) ⇌ NADH(2-) + CO(2) + acetyl-CoA(4-)  (intracellular)
   Genes: PDHB or DLD or PDHA2 or DLAT or PDHX

7. Acetyl-CoA:carbon-dioxide ligase (ADP-forming), EC 6.4.1.2
   acetyl-CoA(4-) + Carboxybiotin-carboxyl-carrier protein ⇌ malonyl-CoA(5-) + Holo-[carboxylase]  (intracellular)
   Genes: ACACA or ACACB

8. biotin-carboxyl-carrier-protein:carbon-dioxide ligase (ADP-forming), EC 6.3.4.14
   ATP + bicarbonate + Holo-[carboxylase] ⇌ Carboxybiotin-carboxyl-carrier protein + ADP + phosphate  (intracellular)
   Genes: ACACA or ACACB

9. 2-Oxoglutarate dehydrogenase complex, EC 1.2.1.52, 1.2.4.2, 1.8.1.4, 2.3.1.61
   CoA + 2-oxoglutarate + NAD(+) ⇌ NADH(2-) + CO(2) + succinyl-CoA(5-)  (intracellular)
   Genes: DLD or DLST or OGDHL or OGDH

10. 2-oxoglutarate:[dihydrolipoyllysine-residue succinyltransferase]-lipoyllysine 2-oxidoreductase (decarboxylating, acceptor-succinylating), EC 1.2.4.2
   2 H(+) + 2-oxoglutarate + Enzyme N6-(lipoyl)lysine ⇌ CO(2) + [Dihydrolipoyllysine-residue succinyltransferase] S-succinyldihydrolipoyllysine  (intracellular)
   Genes: DLD or DLST or OGDHL or OGDH

11. Lactaldehyde:NAD+ 1-oxidoreductase, EC 1.1.1.21
   H(+) + NADH(2-) + methylglyoxal ⇌ lactaldehyde + NAD(+)  (intracellular)
   Genes: AKR1B1 or AKR1E2 or LOC425137

12. Propane-1,2-diol:NAD+ 1-oxidoreductase, EC 1.1.1.21
   H(+) + lactaldehyde + NADPH ⇌ propane-1,2-diol + NADP(+)  (intracellular)
   Genes: AKR1B1 or AKR1E2 or LOC425137

13. squalene synthase, EC 2.5.1.21
   H(+) + 2 Farnesyl diphosphate + NADPH ⇌ 2 diphosphate(3-) + squalene + NADP(+)  (intracellular)
   Genes: FDFT1

14. 2-Propyn-1-al:NAD+ oxidoreductase, EC 1.2.1.3
   H2O + prop-2-ynal + NAD(+) ⇌ 2 H(+) + NADH(2-) + propynoate  (intracellular)
   Genes: ALDH2 or ALDH3A2 or ALDH9A1 or ALDH7A1

15. citrate hydroxymutase, EC 4.2.1.3
   isocitrate(3-) ⇌ citrate  (intracellular)
   Genes: ACO1 or ACO2

16. methanol:hydrogen-peroxide oxidoreductase, EC 1.11.1.21, 1.11.1.6, 1.11.1.7
   2 H2O + formaldehyde ⇌ methanol + hydrogen peroxide  (intracellular)
   Genes: CAT or PRDX6

17. succinate:acceptor oxidoreductase, EC 1.3.99.1
   AH2 + fumarate(2-) ⇌ succinate(2-) + an oxidized electron acceptor  (intracellular)
   Genes: SDHC or SDHB or SDHA or SDHD or SDHB

18. BIOMASS_REACTION
   glycine + L-tyrosine zwitterion + L-aspartate(1-) + L-lysinium(1+) + L-threonine zwitterion + L-isoleucine zwitterion + L-leucine zwitterion + L-valine zwitterion + L-argininium(1+) + L-asparagine zwitterion + glutamate(1-) + L-glutamine zwitterion + L-proline + L-histidine zwitterion + L-alanine zwitterion + L-serine + L-cysteine zwitterion + L-methionine zwitterion + L-phenylalanine + L-tryptophan zwitterion + AMP + GMP(3-) + CMP + UMP(2-) + dAMP + dGMP(2-) + dCMP(2-) + dTMP + glycogen + ATP → ADP + phosphate + biomass  (biomass)

19. 3'-Phosphoadenylylsulfate:chondroitin 4'-sulfotransferase, EC 2.8.2.5
   3'-phosphoadenosine-5'-phosphosulfate + Chondroitin ⇌ Chondroitin 4-sulfate + adenosine 3',5'-bisphosphate  (intracellular)
   Genes: CHST13 or CHST12 or CHST11

20. 3'-phosphoadenylyl-sulfate:alcohol sulfotransferase, EC 2.8.2.2
   H(+) + adenosine 3',5'-bisphosphate + alkyl sulfate ⇌ 3'-phosphoadenosine-5'-phosphosulfate + a primary alcohol  (intracellular)
   Genes: SULT2B1 or LOC769841

Genes: ACACA, ACACB, AK3, AKR1B1, AKR1E2, LOC425137, HIBCH, ALDH2, ALDH3A2, ALDH9A1, ALDH7A1, CHST13, CHST12, CHST11, SULT2B1, LOC769841, BCKDHB, ACO1, ACO2, FDFT1, CAT, PRDX6, PDHB, DLD, PDHA2, DLAT, PDHX, DLST, OGDHL, OGDH, SDHC, SDHB, SDHA, SDHD